A KEGG organism pathway
Organism: Malassezia japonica (Eukaryotes > Fungi > Basidiomycetes > Malasseziomycetes)
Derived from the reference map by orthology, which does not show that the pathway is active here.
Only part of this genome's gene assignments is listed here.

Genes
TAF5 (85225425): transcription initiation factor TFIID subunit 5 [K03130]

The pathway described above: Basal transcription factors - Malassezia japonica
KEGG pathway mjp03022
Class: Genetic Information Processing > Transcription
